Homologous recombination - Shinella zoogloeoides
KEGG pathway szo03440
Organism: Shinella zoogloeoides (Prokaryotes > Bacteria > Alphaproteobacteria > Shinella)
Genes are placed on KEGG's reference pathway by orthology. The organism may not use every step.
Class: Genetic Information Processing > Replication and repair

Genes
  recJ (K8M09_07485): single-stranded-DNA-specific exonuclease RecJ [K07462; EC 3.1.-.-]
  K8M09_08050: single-stranded DNA-binding protein [K03111]
  K8M09_23300: single-stranded DNA-binding protein [K03111]
  recF (K8M09_18350): DNA replication/repair protein RecF [K03629]
  recO (K8M09_05030): DNA repair protein RecO [K03584]
  recR (K8M09_01555): recombination mediator RecR [K06187]
  recA (K8M09_08965): recombinase RecA [K03553]
  polA (K8M09_18285): DNA polymerase I [K02335; EC 2.7.7.7]
  ruvA (K8M09_13475): Holliday junction branch migration protein RuvA [K03550]
  ruvB (K8M09_13470): Holliday junction branch migration DNA helicase RuvB [K03551; EC 5.6.2.4]
  ruvC (K8M09_13490): crossover junction endodeoxyribonuclease RuvC [K01159; EC 3.1.21.10]
  recG (K8M09_07970): ATP-dependent DNA helicase RecG [K03655; EC 5.6.2.4]
  dnaE (K8M09_06330): DNA polymerase III subunit alpha [K02337; EC 2.7.7.7]
  dnaN (K8M09_19520): DNA polymerase III subunit beta [K02338; EC 2.7.7.7]
  K8M09_01535: DNA polymerase III subunit gamma/tau [K02343; EC 2.7.7.7]
  holA (K8M09_17255): DNA polymerase III subunit delta [K02340; EC 2.7.7.7]
  K8M09_08175: DNA polymerase III subunit delta' [K02341; EC 2.7.7.7]
  dnaQ (K8M09_17320): DNA polymerase III subunit epsilon [K02342; EC 2.7.7.7]
  K8M09_05375: DNA polymerase III subunit chi [K02339; EC 2.7.7.7]
  K8M09_15800: primosomal protein N' [K04066; EC 5.6.2.4]
